Organism: Cardamine hirsuta
Source: MapMan bin assignment (PLAZA 5.0)

Genes assigned to this bin (1):
- CARHR077590

MapMan bin: RNA processing > organelle machinery > RNA modification > C-to-U RNA editing > PPR-type RNA editing factor activities > RNA editing factor (MEF26)
Identifier: 16.11.3.3.4.35
Parent bin: RNA processing > organelle machinery > RNA modification > C-to-U RNA editing > PPR-type RNA editing factor activities
